Clusters of the STRING functional association network
Organism: Nicotiana tabacum

Mixed, incl. SS18 family, and Negative regulation of organ growth: LOC107768372, LOC107772753, LOC107774428, LOC107782039, LOC107782989, LOC107785699, LOC107790856, LOC107796505, LOC107799888, LOC107800851, LOC107812957, LOC107813143, LOC107830238, LOC107831669
SS18 family, and Zinc finger protein JAGGED/STAMENLESS 1-like: LOC107774428, LOC107790856, LOC107796505, LOC107800851, LOC107830238, LOC107831669
Negative regulation of organ growth, and Zinc finger, MYND-type: LOC107782039, LOC107782989, LOC107785699, LOC107799888, LOC107812957
Mixed, incl. Receptor serine/threonine kinase binding, and Terminal EAR1-like, RNA recognition motif 3: LOC107759035, LOC107762463, LOC107765397, LOC107766632, LOC107782689, LOC107790556, LOC107793399, LOC107796712, LOC107798853, LOC107800209, LOC107802554, LOC107804523, LOC107805930, LOC107812497, LOC107816649, LOC107817166, LOC107817518, LOC107825587, LOC107825832, LOC107830693
Mixed, incl. Receptor serine/threonine kinase binding, and Tumor necrosis factor receptor / nerve growth factor receptor repeats.: LOC107765397, LOC107782689, LOC107790556, LOC107793399, LOC107796712, LOC107798853, LOC107800209, LOC107802554, LOC107804523, LOC107805930, LOC107812497, LOC107817166, LOC107817518
Mixed, incl. Receptor serine/threonine kinase binding, and Tumor necrosis factor receptor / nerve growth factor receptor repeats.: LOC107782689, LOC107796712, LOC107798853, LOC107800209, LOC107802554, LOC107804523, LOC107817166
Forkhead associated domain, and Serine/threonine phosphatases, family 2C, catalytic domain: LOC107765397, LOC107790556, LOC107805930, LOC107812497, LOC107817518
Terminal EAR1-like, RNA recognition motif 3, and MEI2-like, RNA recognition motif 1: LOC107759035, LOC107766632, LOC107816649, LOC107825587, LOC107830693
Mixed, incl. FAS1 domain, and Arabinogalactan protein 23/40: LOC107760090, LOC107760198, LOC107762220, LOC107762883, LOC107763123, LOC107763286, LOC107763682, LOC107766400, LOC107768407, LOC107771120, LOC107781212, LOC107781655, LOC107781938, LOC107783678, LOC107784037, LOC107784279, LOC107785068, LOC107785635, LOC107785657, LOC107788474, LOC107789122, LOC107790995, LOC107791530, LOC107792341, LOC107792741, LOC107795236, LOC107796269, LOC107796688, LOC107797783, LOC107797824, LOC107798848, LOC107799260, LOC107805551, LOC107809050, LOC107811821, LOC107812975, LOC107814925, LOC107816290, LOC107817387, LOC107819243, LOC107826776, LOC107829833, LOC107830666
Mixed, incl. FAS1 domain, and Arabinogalactan protein 23/40: LOC107760090, LOC107760198, LOC107762220, LOC107762883, LOC107763123, LOC107763286, LOC107763682, LOC107766400, LOC107768407, LOC107781655, LOC107783678, LOC107784037, LOC107784279, LOC107785068, LOC107785635, LOC107785657, LOC107788474, LOC107789122, LOC107790995, LOC107791530, LOC107792341, LOC107795236, LOC107796269, LOC107796688, LOC107797783, LOC107797824, LOC107798848, LOC107799260, LOC107805551, LOC107809050, LOC107812975, LOC107814925, LOC107816290, LOC107817387, LOC107819243, LOC107826776, LOC107829833, LOC107830666
Mixed, incl. Arabinogalactan protein 3/12/13/14/21, and FAS1 domain: LOC107760090, LOC107762220, LOC107762883, LOC107763286, LOC107763682, LOC107766400, LOC107768407, LOC107781655, LOC107783678, LOC107784037, LOC107785635, LOC107790995, LOC107791530, LOC107792341, LOC107795236, LOC107796688, LOC107797783, LOC107797824, LOC107798848, LOC107805551, LOC107812975, LOC107816290, LOC107817387, LOC107829833, LOC107830666
FAS1 domain, and Classical arabinogalactan protein 25/26: LOC107760090, LOC107762220, LOC107763682, LOC107766400, LOC107768407, LOC107783678, LOC107784037, LOC107785635, LOC107790995, LOC107796688, LOC107798848, LOC107805551, LOC107812975, LOC107817387, LOC107829833, LOC107830666
FAS1 domain, and Classical arabinogalactan protein 25/26: LOC107760090, LOC107762220, LOC107768407, LOC107784037, LOC107785635, LOC107790995, LOC107796688, LOC107805551, LOC107817387, LOC107830666
FAS1 domain: LOC107785635, LOC107796688, LOC107805551, LOC107817387, LOC107830666
Mixed, incl. Fasciclin-like arabinogalactan protein 15/16/17/18, and Fasciclin-like arabinogalactan protein, group A: LOC107763682, LOC107766400, LOC107783678, LOC107798848, LOC107812975, LOC107829833
Arabinogalactan protein 3/12/13/14/21, and Protein Patronus: LOC107762883, LOC107781655, LOC107791530, LOC107792341, LOC107795236, LOC107816290
Mixed, incl. Arabinogalactan protein 23/40, and Cytochrome B561-related: LOC107760198, LOC107763123, LOC107784279, LOC107785068, LOC107785657, LOC107788474, LOC107789122, LOC107796269, LOC107799260, LOC107814925, LOC107819243, LOC107826776
Cytochrome B561-related, and AGC-kinase, C-terminal: LOC107760198, LOC107784279, LOC107785068, LOC107789122, LOC107796269, LOC107799260
Flavin monooxygenase-like, and Alpha/beta hydrolase fold-3: LOC107762359, LOC107763717, LOC107764241, LOC107764283, LOC107765266, LOC107766876, LOC107768999, LOC107770143, LOC107771553, LOC107772933, LOC107773629, LOC107776023, LOC107776286, LOC107778424, LOC107779149, LOC107782220, LOC107782748, LOC107794873, LOC107795735, LOC107796481, LOC107799587, LOC107800156, LOC107807612, LOC107807615, LOC107807611, LOC107808333, LOC107808560, LOC107809551, LOC107811919, LOC107817923, LOC107819239, LOC107821133, LOC107824372, LOC107825277, LOC107828634, LOC107829572, LOC107830567
Alpha/beta hydrolase fold-3, and Flavin monooxygenase-like: LOC107762359, LOC107763717, LOC107764241, LOC107764283, LOC107765266, LOC107766876, LOC107768999, LOC107770143, LOC107771553, LOC107776023, LOC107776286, LOC107778424, LOC107782748, LOC107794873, LOC107795735, LOC107796481, LOC107800156, LOC107807612, LOC107807615, LOC107807611, LOC107808333, LOC107809551, LOC107811919, LOC107817923, LOC107821133, LOC107824372, LOC107825277, LOC107828634, LOC107829572, LOC107830567
Alpha/beta hydrolase fold-3, and Flavin-binding monooxygenase-like: LOC107762359, LOC107763717, LOC107764241, LOC107764283, LOC107765266, LOC107766876, LOC107768999, LOC107770143, LOC107771553, LOC107776023, LOC107776286, LOC107778424, LOC107782748, LOC107794873, LOC107795735, LOC107800156, LOC107807612, LOC107807611, LOC107811919, LOC107817923, LOC107821133, LOC107824372, LOC107828634
Alpha/beta hydrolase fold-3, and Parallel beta-helix repeat: LOC107762359, LOC107763717, LOC107764241, LOC107764283, LOC107766876, LOC107768999, LOC107770143, LOC107771553, LOC107776286, LOC107778424, LOC107782748, LOC107795735, LOC107800156, LOC107807611, LOC107811919, LOC107821133, LOC107824372
Alpha/beta hydrolase fold-3, and Parallel beta-helix repeat: LOC107763717, LOC107764241, LOC107768999, LOC107770143, LOC107771553, LOC107776286, LOC107778424, LOC107782748, LOC107795735, LOC107811919, LOC107821133
Parallel beta-helix repeat, and Plant invertase/pectin methylesterase inhibitor: LOC107763717, LOC107764241, LOC107770143, LOC107776286, LOC107811919, LOC107821133
Cysteine-rich transmembrane CYSTM domain, and Flavin monooxygenase-like: LOC107796481, LOC107807615, LOC107809551, LOC107825277, LOC107830567
Mixed, incl. HI0933-like protein, and FAD binding domain: LOC107772933, LOC107773629, LOC107782220, LOC107799587, LOC107808560
CO/COL/TOC1, conserved site, and Transcription factor AIB/MYC-like: LOC107759556, LOC107760153, LOC107763941, LOC107765037, LOC107767880, LOC107775241, LOC107779246, LOC107779575, LOC107790053, LOC107798011, LOC107800594, LOC107802791, LOC107805959, LOC107807057, LOC107808301, LOC107815229, LOC107815661, LOC107817883, LOC107818835, LOC107819687, NtJAZ2, LOC107820916, LOC107767049, LOC107798522, LOC107766083, LOC107763851
TIFY/JAZ family, and Transport inhibitor response 1 domain: LOC107759556, LOC107763941, LOC107765037, LOC107767880, LOC107779246, LOC107779575, LOC107798011, LOC107800594, LOC107805959, LOC107807057, LOC107808301, LOC107815229, LOC107815661, LOC107817883, LOC107818835, LOC107819687, NtJAZ2, LOC107820916, LOC107767049, LOC107766083, LOC107763851
TIFY/JAZ family, and Transport inhibitor response 1 domain: LOC107763941, LOC107767880, LOC107779246, LOC107779575, LOC107798011, LOC107800594, LOC107808301, LOC107815229, LOC107815661, LOC107818835, LOC107819687, NtJAZ2, LOC107820916, LOC107766083, LOC107763851
TIFY/JAZ family, and Transport inhibitor response 1 domain: LOC107763941, LOC107767880, LOC107779246, LOC107800594, LOC107808301, LOC107815229, LOC107815661, LOC107820916, LOC107766083, LOC107763851
Transport inhibitor response 1 domain, and TIFY/JAZ family: LOC107767880, LOC107779246, LOC107800594, LOC107808301, LOC107763851
Tify domain, and Transport inhibitor response 1 domain: LOC107779575, LOC107798011, LOC107818835, LOC107819687, NtJAZ2
Mixed, incl. Alpha/beta hydrolase fold, and Protein AIG2-like: LOC107764067, LOC107764464, LOC107764843, LOC107770197, LOC107770825, LOC107778674, LOC107791508, LOC107793136, LOC107800614, LOC107802944, LOC107831342
ABC transporters, and Alpha/beta hydrolase fold-3: LOC107764067, LOC107770825, LOC107778674, LOC107791508, LOC107831342
Protein AIG2-like, and Lipase, GDXG, putative serine active site: LOC107764464, LOC107764843, LOC107793136, LOC107800614, LOC107802944
Mixed, incl. Carboxylesterase family, and Hormone receptor binding: LOC107779998, LOC107826207, LOC107766616, LOC107768141, LOC107771753, LOC107772841, LOC107776072, LOC107780265, LOC107782628, LOC107786181, LOC107786274, LOC107786509, LOC107787780, LOC107788707, LOC107794048, LOC107795400, LOC107795526, LOC107797480, LOC107798498, LOC107799395, LOC107810081, LOC107810738, LOC107813002, LOC107820042, LOC107824371, LOC107824370, TIP, LOC107772756, ABF1
Mixed, incl. Carboxylesterase family, and Hormone receptor binding: LOC107766616, LOC107768141, LOC107771753, LOC107772841, LOC107776072, LOC107780265, LOC107782628, LOC107786181, LOC107786274, LOC107786509, LOC107787780, LOC107788707, LOC107794048, LOC107795400, LOC107795526, LOC107797480, LOC107798498, LOC107799395, LOC107810081, LOC107810738, LOC107813002, LOC107820042, LOC107824371, LOC107824370
Mixed, incl. Carboxylesterase family, and Hormone receptor binding: LOC107768141, LOC107771753, LOC107772841, LOC107776072, LOC107780265, LOC107782628, LOC107786509, LOC107787780, LOC107788707, LOC107794048, LOC107795400, LOC107797480, LOC107799395, LOC107810081, LOC107810738, LOC107813002, LOC107824371, LOC107824370
Mixed, incl. F-box protein EID1-like, and Carboxylesterase family: LOC107772841, LOC107776072, LOC107787780, LOC107788707, LOC107794048, LOC107795400, LOC107797480, LOC107799395, LOC107810081, LOC107810738, LOC107813002, LOC107824371
Mixed, incl. F-box protein EID1-like, and Carboxylesterase family: LOC107772841, LOC107788707, LOC107795400, LOC107797480, LOC107799395, LOC107813002
